Organism: Zea mays
Source: MapMan bin assignment (PLAZA 5.0)

Factor (2):
- LOC103649696 (pentatricopeptide repeat-containing protein At1g66345, mitochondrial)
- LOC100383260 (Pentatricopeptide repeat-containing protein mitochondrial)

Factor (3):
LOC103639844 Zm00001eb054940 Zm00001eb279950

Factor (1):
LOC100280454

Type-I factor (3):
- LOC100191501 (type II intron maturase family protein)
- LOC103631821 (Intron maturase type II family protein)
- LOC109942742 (nuclear intron maturase 2, mitochondrial)

Factor (2):
- LOC103629684 (RNA-directed DNA polymerase (reverse transcriptase))
- LOC103638756 (Intron maturase type II family protein)

Helicase (3):
- LOC100281387 (nucleolar RNA helicase 2)
- LOC100501766 (putative DEAD-box ATP-dependent RNA helicase family protein)
- LOC103650492 (DEAD-box ATP-dependent RNA helicase 9)

Factor (1):
LOC103627548

Factor (2):
- LOC100272285 (CRS2-associated factor 1 mitochondrial)
- LOC100281604 (uncharacterized LOC100281604)

Factor (1):
- LOC100217227 (uncharacterized LOC100217227)

MapMan bin: RNA processing > organelle machinery > pre-mRNA splicing > mitochondrial RNA splicing > group-II intron splicing
Identifier: 16.11.4.2.1
Parent bin: RNA processing > organelle machinery > pre-mRNA splicing > mitochondrial RNA splicing
Child terms with annotated genes: RNA processing > organelle machinery > pre-mRNA splicing > mitochondrial RNA splicing > group-II intron splicing > splicing factor (MISF26) (2); RNA processing > organelle machinery > pre-mRNA splicing > mitochondrial RNA splicing > group-II intron splicing > splicing factor (MISF68) (3); RNA processing > organelle machinery > pre-mRNA splicing > mitochondrial RNA splicing > group-II intron splicing > splicing factor (MISF74) (1); RNA processing > organelle machinery > pre-mRNA splicing > mitochondrial RNA splicing > group-II intron splicing > type-I splicing factor (nMAT1/2) (3); RNA processing > organelle machinery > pre-mRNA splicing > mitochondrial RNA splicing > group-II intron splicing > type-II splicing factor (nMAT3/4) (2); RNA processing > organelle machinery > pre-mRNA splicing > mitochondrial RNA splicing > group-II intron splicing > RNA helicase (PMH) (3); RNA processing > organelle machinery > pre-mRNA splicing > mitochondrial RNA splicing > group-II intron splicing > trans-splicing factor (OTP43) (1); RNA processing > organelle machinery > pre-mRNA splicing > mitochondrial RNA splicing > group-II intron splicing > splicing factor (mCSF) (2); RNA processing > organelle machinery > pre-mRNA splicing > mitochondrial RNA splicing > group-II intron splicing > splicing factor (mPTH) (1)
